GDP-L-fucose biosynthesis via de novo pathway in Aestuariibaculum marinum

Class: Nucleotide-sugar biosynthesis. Proteins placed by automatic annotation (unreviewed entries).

Sub-pathway: GDP-L-fucose from GDP-alpha-D-mannose
Step 2 of 2: GDP-L-fucose synthase (EC 1.1.1.271). Genes: fcl (ICJ85_04930, A0A8J6PT25)
  GDP-beta-L-fucose + NADP(+) = GDP-4-dehydro-alpha-D-rhamnose + NADPH + H(+) [RHEA:18885]
